Heme O biosynthesis in Haloterrigena turkmenica DSM 5511

Class: Porphyrin-containing compound metabolism. Proteins placed by automatic annotation (unreviewed entries).

Sub-pathway: heme O from protoheme
Step 1 of 1: heme o synthase (EC 2.5.1.141). Genes: ctaB (Htur_1181, D2RZE9)
  heme b + (2E,6E)-farnesyl diphosphate + H2O = Fe(II)-heme o + diphosphate [RHEA:28070]
